Inppl1
Organism: Rattus norvegicus (translated from human by orthology)
Evidence: text mining, prediction, high-throughput screens or automatic expansion of pathway diagrams; not curated as such by hand
Identifier: A0A1B0GWM0

Text-mined or predicted regulation:
1. Lck acts on Inppl1 [NetworKIN; PMID 17570479]
2. A6HAA1 induces transcription of Inppl1 [ExTRI; PMID 24052111]
3. Myod1 induces transcription of Inppl1 [ExTRI; PMID 21935613]
4. Transcription factors without a cited paper, each regulates transcription of Inppl1: A0A0A0MY02, A6IHA5, A6JIQ4, Maz, Mynn, Neurod1, Rara, Smad5, Zeb1, Zfx [ReMap, DoRothEA confidence D]; A0A8I5ZMQ8, Ets1, Tfap2c [PAZAR, DoRothEA confidence D]; Egr1 [PAZAR, ReMap, DoRothEA confidence B]; Max [ENCODE-distal]; Prdm1 [ENCODE-proximal]